Carbohydrate-active enzymes of one genome, by CAZy family (locus or protein name [GenBank protein]).
Glycoside Hydrolases (GH) in 22 proteins; GlycosylTransferases (GT) in 28 proteins; Carbohydrate Esterases (CE) in 5 proteins; Carbohydrate-Binding Modules (CBM) in 3 proteins

GH2
  I6J21_09915 (UidA) [QRP70085.1]
GH3
  I6J21_12175 [QRP70480.1]
  I6J21_02060 [QRP70968.1]
  I6J21_11830 [QRP70423.1]
GH13
  I6J21_09070 (TreS) [QRP69943.1]
  I6J21_08255 (TreY) [QRP69799.1]
  I6J21_05305 [QRP71542.1]
GH25
  I6J21_01320 [QRP70844.1]
GH32
  I6J21_00550 (fragment) [QRP70704.1]
  I6J21_04815 [QRP71460.1]
  I6J21_11955 [QRP70442.1]
  I6J21_00765 [QRP70742.1]
GH33
  I6J21_05460 [QRP71569.1]
GH76
  I6J21_11365 [QRP70339.1]
GH77
  I6J21_09045 (MalQ) [QRP69938.1]
GH183
  I6J21_05885 [QRP71640.1]
GHnc
  I6J21_03990 [QRP71312.1]
  I6J21_04080 [QRP71330.1]
  I6J21_04490 [QRP71404.1]
GT2
  I6J21_09585 [QRP70029.1]
  I6J21_01375 [QRP71764.1]
  I6J21_02095 [QRP70975.1]
  I6J21_02100 [QRP70976.1]
  I6J21_03435 [QRP71216.1]
  I6J21_06340 [QRP71712.1]
  I6J21_12105 [QRP70468.1]
GT2+GT2
  I6J21_09675 [QRP70044.1]
  I6J21_09670 [QRP70043.1]
GT4
  I6J21_07190 [QRP69619.1]
  I6J21_08525 [QRP69845.1]
  I6J21_06175 [QRP71684.1]
  I6J21_01175 [QRP70817.1]
  I6J21_02195 (MshA) [QRP70993.1]
  I6J21_02435 [QRP71036.1]
  I6J21_04820 (GlgA) [QRP71461.1]
  I6J21_11885 [QRP70432.1]
GT20
  I6J21_10670 [QRP70218.1]
GT28
  I6J21_08420 (MurG) [QRP69827.1]
GT39
  I6J21_04355 [QRP71379.1]
GT51
  I6J21_01850 [QRP71773.1]
  I6J21_12860 [QRP70599.1]
GT53
  I6J21_01335 [QRP70847.1]
GT85
  I6J21_01340 [QRP70848.1]
GT87
  I6J21_05515 [QRP71579.1]
GT89
  I6J21_12090 [QRP70465.1]
GT119
  I6J21_08425 [QRP71900.1]
  I6J21_00935 [QRP70776.1]
CE1
  I6J21_12085 [QRP70464.1]
  I6J21_12065 [QRP70461.1]
CE9
  I6J21_09835 [QRP70074.1]
CE14
  I6J21_04535 (McA) [QRP71412.1]
  I6J21_04740 [QRP71815.1]
CBM48+GH13
  I6J21_08280 (TreZ) [QRP69804.1]
  I6J21_08245 (GlgX) [QRP69797.1]
  I6J21_05300 (GlgB) [QRP71541.1]

Name of this entry: Corynebacterium glucuronolyticum FDAARGOS_1191.